Secondary bile acid biosynthesis - Amycolatopsis mediterranei S699
KEGG pathway amn00121
Organism: Amycolatopsis mediterranei S699 (Prokaryotes > Bacteria > Actinomycetota > Amycolatopsis)
The steps and any description are KEGG's general ones. This genome's genes are matched to them by orthology.
Class: Metabolism > Lipid metabolism

The secondary bile acids are derived from the primary bile acids by the enzymatic action of intestinal bacteria through the process of deconjugation and dehydroxylation. The secondary bile acids in humans include deoxycholic acid and lithocholic acid, formed from the 7alpha-dehydroxylation of cholic acid and chenodeoxycholic acid, respectively.

Genes
- RAM_11735: short chain dehydrogenase [K00076; EC 1.1.1.159]

Compounds on the reference map, across all species
Cholic acid; Glycocholate; Chenodeoxycholate; Lithocholic acid; Deoxycholic acid; Taurocholate; Chenodeoxycholoyl-CoA; Taurochenodeoxycholate; Glycochenodeoxycholate; Ursodiol; Murideoxycholate; Hyodeoxycholate; Ursocholate; 12-Epideoxycholic acid; alpha-Muricholate; Hyocholate; Vulpecholate; alpha-Phocaecholic acid; beta-Phocaecholate; Bitocholate; Isolithocholate; Isochenodeoxycholate; Isoursodeoxycholate; Allochenodeoxycholate; Avicholate; Haemulcholate; Allodeoxycholate; Ursodeoxycholoyl-CoA; beta-Muricholate; omega-Muricholate; Allocholic acid; 3beta,12alpha-Dihydroxy-5beta-cholanoate; Alloavicholate; Avideoxycholate; Cygnocholate; Lithocholoyl-CoA
